Pathway: Polyketide sugar unit biosynthesis - Kutzneria buriramensis
KEGG pathway kbr00523
Organism: Kutzneria buriramensis (Prokaryotes > Bacteria > Actinomycetota > Kutzneria)
Derived from the reference map by orthology, which does not show that the pathway is active here.
Only part of this genome's gene assignments is listed here.
Class: Metabolism > Metabolism of terpenoids and polyketides

dTDP-L-Rha biosynthesis, Glc-1P => dTDP-L-Rha (module M00793, complete in this genome)
1) D-Glucose 1-phosphate => dTDP-glucose. dTTP + D-Glucose 1-phosphate <=> Diphosphate + dTDP-glucose (R02328, EC 2.7.7.24). Catalysed by glucose-1-phosphate thymidylyltransferase: rfbA (Q4V65_28800).
2) dTDP-glucose => dTDP-4-oxo-6-deoxy-D-glucose. dTDP-glucose <=> dTDP-4-oxo-6-deoxy-D-glucose + H2O (R06513, EC 4.2.1.46). Catalysed by dTDP-glucose 4,6-dehydratase: rfbB (Q4V65_30560).
3) dTDP-4-oxo-6-deoxy-D-glucose => dTDP-4-dehydro-beta-L-rhamnose. Reaction R06514.
4) dTDP-4-dehydro-beta-L-rhamnose => dTDP-L-rhamnose. dTDP-L-rhamnose + NADP+ <=> dTDP-4-dehydro-beta-L-rhamnose + NADPH + H+ (R02777, EC 1.1.1.133). Catalysed by dTDP-4-dehydrorhamnose reductase: rfbD (Q4V65_30565).

dTDP-6-deoxy-D-allose biosynthesis (module M00794, partly present)
1) dTDP-4-oxo-6-deoxy-D-glucose => dTDP-4-oxo-6-deoxy-D-allose. Reaction R06437.
2) dTDP-4-oxo-6-deoxy-D-allose => dTDP-6-deoxy-D-allose. dTDP-6-deoxy-D-allose + NAD+ <=> dTDP-4-oxo-6-deoxy-D-allose + NADH + H+ (R06438, EC 1.1.1.364). Catalysed by dTDP-4-dehydro-6-deoxy-alpha-D-gulose 4-ketoreductase: Q4V65_32160. Alternatively: dTDP-6-deoxy-D-allose + NADP+ <=> dTDP-4-oxo-6-deoxy-D-allose + NADPH + H+ (R10573, EC 1.1.1.364). Catalysed by dTDP-4-dehydro-6-deoxy-alpha-D-gulose 4-ketoreductase: Q4V65_32160.

Further reactions
  dTDP-3-methyl-4-oxo-2,6-dideoxy-D-glucose <=> dTDP-3-methyl-4-oxo-2,6-dideoxy-L-allose (R08934, EC 5.1.3.-). Catalysed by 5-epimerase: rfbC (Q4V65_30965).
  dTDP-4-oxo-2,6-dideoxy-D-allose <=> dTDP-4-oxo-2,6-dideoxy-L-mannose (R06433, EC 5.1.3.-). Catalysed by 5-epimerase: rfbC.
  dTDP-4-oxo-2,6-dideoxy-D-glucose => dTDP-4-oxo-2,3,6-trideoxy-D-glucose. dTDP-4-oxo-2,6-dideoxy-D-glucose + Reduced ferredoxin + H+ <=> dTDP-4-oxo-2,3,6-trideoxy-D-glucose + H2O + Oxidized ferredoxin (R08930, EC 4.2.1.164). Catalysed by dTDP-4-dehydro-2,6-dideoxy-D-glucose 3-dehydratase: rfbH (Q4V65_05545).
  dTDP-3-N,N-dimethylamino-2,3,6-trideoxy-4-keto-D-glucose <=> dTDP-3-N,N-dimethylamino-4-oxo-2,3,6-trideoxy-L-allose (R11046, EC 5.1.3.-). Catalysed by 5-epimerase: rfbC.
  dTDP-4-oxo-alpha-D-xylose => dTDP-4-oxo-2-deoxy-alpha-D-pentos-2-ene. dTDP-4-oxo-alpha-D-xylose <=> dTDP-4-oxo-2-deoxy-alpha-D-pentos-2-ene + H2O (R11473, EC 4.2.1.-). Catalysed by dTDP-4-oxo-alpha-D-xylose 2,3-dehydratase: Q4V65_05525.
  dTDP-6-deoxy-beta-L-talose <=> dTDP-L-rhamnose (R10279, EC 5.1.3.25). Catalysed by dTDP-L-rhamnose 4-epimerase: Q4V65_22390.

Modules complete in this genome
  dTDP-L-Rha biosynthesis, Glc-1P => dTDP-L-Rha (M00793)
